# Arginine and proline metabolism - Bradyrhizobium zaerense LLZ17
KEGG pathway bral00330
Organism: Bradyrhizobium zaerense LLZ17
The steps and any description are KEGG's general ones. This genome's genes are matched to them by orthology.
Only part of this genome's gene assignments is listed here.
Class: Metabolism > Amino acid metabolism

Proline degradation, proline => glutamate (module M00970, complete in this genome):
1. L-Proline => (S)-1-Pyrroline-5-carboxylate. L-Proline + Quinone <=> (S)-1-Pyrroline-5-carboxylate + Hydroquinone (R01253, EC 1.5.5.2). Catalysed by RHH-type transcriptional regulator, proline utilization regulon repressor / proline dehydrogenase / delta 1-pyrroline-5-carboxylate dehydrogenase: putA (AB8Z38_29710).
2. (S)-1-Pyrroline-5-carboxylate <=> L-Glutamate 5-semialdehyde. L-Glutamate 5-semialdehyde <=> (S)-1-Pyrroline-5-carboxylate + H2O (R03314). Non-enzymatic.
3. L-Glutamate 5-semialdehyde => L-Glutamate. L-Glutamate 5-semialdehyde + NADP+ + H2O <=> L-Glutamate + NADPH + H+ (R13148, EC 1.2.1.88). Catalysed by RHH-type transcriptional regulator, proline utilization regulon repressor / proline dehydrogenase / delta 1-pyrroline-5-carboxylate dehydrogenase: putA.

Further reactions:
- L-Glutamate => L-Glutamyl 5-phosphate. ATP + L-Glutamate <=> ADP + L-Glutamyl 5-phosphate (R00239, EC 2.7.2.11). Catalysed by glutamate 5-kinase: proB (AB8Z38_22235).
- L-Arginine => L-Ornithine. L-Arginine + H2O <=> L-Ornithine + Urea (R00551, EC 3.5.3.1). Catalysed by arginase: rocF (AB8Z38_36700).
- L-Glutamate 5-semialdehyde => L-Glutamate. L-Glutamate 5-semialdehyde + NAD+ + H2O <=> L-Glutamate + NADH + H+ (R00245, EC 1.2.1.88). Catalysed by RHH-type transcriptional regulator, proline utilization regulon repressor / proline dehydrogenase / delta 1-pyrroline-5-carboxylate dehydrogenase: putA.
- (S)-1-Pyrroline-5-carboxylate => L-Glutamate. (S)-1-Pyrroline-5-carboxylate + NAD+ + 2 H2O <=> L-Glutamate + NADH + H+ (R00707, EC 1.2.1.88). Catalysed by RHH-type transcriptional regulator, proline utilization regulon repressor / proline dehydrogenase / delta 1-pyrroline-5-carboxylate dehydrogenase: putA.
- L-4-Hydroxyglutamate semialdehyde => L-erythro-4-Hydroxyglutamate. L-erythro-4-Hydroxyglutamate + NADH + H+ <=> L-4-Hydroxyglutamate semialdehyde + NAD+ + H2O (R05051, EC 1.2.1.88). Catalysed by RHH-type transcriptional regulator, proline utilization regulon repressor / proline dehydrogenase / delta 1-pyrroline-5-carboxylate dehydrogenase: putA.
- L-1-Pyrroline-3-hydroxy-5-carboxylate => L-erythro-4-Hydroxyglutamate. L-1-Pyrroline-3-hydroxy-5-carboxylate + NAD+ + 2 H2O <=> L-erythro-4-Hydroxyglutamate + NADH + H+ (R04444, EC 1.2.1.88). Catalysed by RHH-type transcriptional regulator, proline utilization regulon repressor / proline dehydrogenase / delta 1-pyrroline-5-carboxylate dehydrogenase: putA.
- L-1-Pyrroline-3-hydroxy-5-carboxylate => L-erythro-4-Hydroxyglutamate. L-1-Pyrroline-3-hydroxy-5-carboxylate + NADP+ + 2 H2O <=> L-erythro-4-Hydroxyglutamate + NADPH + H+ (R04445, EC 1.2.1.88). Catalysed by RHH-type transcriptional regulator, proline utilization regulon repressor / proline dehydrogenase / delta 1-pyrroline-5-carboxylate dehydrogenase: putA.

Modules complete in this genome:
- Proline degradation, proline => glutamate (M00970)
